Organism: Solanum lycopersicum
Source: MapMan bin assignment (PLAZA 5.0)

Genes assigned to this bin (2):
- LOC101245761 (uncharacterized LOC101245761)
- LOC104647322 (uncharacterized LOC104647322)

MapMan bin: Chromatin organisation > post-translational histone modification > histone acetylation > NuA4 histone acetyltransferase complex > TINTIN module > component EAF7
Identifier: 12.3.1.1.3.1
Parent bin: Chromatin organisation > post-translational histone modification > histone acetylation > NuA4 histone acetyltransferase complex > TINTIN module
